Organism: Puccinia graminis f. sp. tritici CRL 75-36-700-3. Proteins placed by automatic annotation (unreviewed entries).

Sub-pathway: prephenate from chorismate
Step 1 of 1: chorismate mutase (EC 5.4.99.5). Genes: PGTG_07564 (E3KCL5)
  chorismate = prephenate [RHEA:13897]

Pathway: prephenate biosynthesis (metabolic intermediate biosynthesis) in Puccinia graminis f. sp. tritici CRL 75-36-700-3.
